TRNA-queuosine biosynthesis in Geomonas terrae

Class: tRNA modification. Proteins placed by automatic annotation (unreviewed entries).

Member: tRNA-guanosine(34) preQ1 transglycosylase (EC 2.4.2.29). Genes: tgt (E4633_12185, A0A4S1CCL2), tgt (E4633_09915, A0A4S1CGE1)
  7-aminomethyl-7-carbaguanine + guanosine(34) in tRNA = 7-aminomethyl-7-carbaguanosine(34) in tRNA + guanine [RHEA:24104]
Member: S-adenosylmethionine:tRNA ribosyltransferase-isomerase (EC 2.4.99.17). Genes: queA (E4633_09920, A0A4S1CHL5)
  7-aminomethyl-7-carbaguanosine(34) in tRNA + S-adenosyl-L-methionine = epoxyqueuosine(34) in tRNA + adenine + L-methionine + 2 H(+) [RHEA:32155]
Member: epoxyqueuosine reductase (EC 1.17.99.6). Genes: queH (E4633_12080, A0A4S1CDH3)
  epoxyqueuosine(34) in tRNA + AH2 = queuosine(34) in tRNA + A + H2O [RHEA:32159]
